Proline degradation in Frigoriglobus tundricola PL17

Genome GCF_013128195.2 (Planctomycetota); 2 of 2 orthologous groups present.

- AdhE, Succinate-semialdehyde dehydrogenase (COG1012; EC 1.2.1.16): FTUN_RS09035 (WP_171470481.1, 496 aa), FTUN_RS11265 (WP_315854407.1, 497 aa), FTUN_RS18585 (WP_171472153.1, 537 aa), FTUN_RS25485 (WP_171473348.1, 504 aa), FTUN_RS33265 (WP_171474689.1, 1020 aa), FTUN_RS35890 (WP_171475132.1, 482 aa), FTUN_RS38530 (WP_171475602.1, 487 aa)
- PutA, Proline dehydrogenase (COG0506; EC 1.5.5.2): FTUN_RS33265 (WP_171474689.1, 1020 aa)
